MapMan bin: Protein homeostasis > ubiquitin-proteasome system > ubiquitin-fold protein conjugation > Cullin-based ubiquitylation complexes > CUL3-BTB E3 ubiquitin ligase complexes > BTB/POZ substrate adaptor activities
Species: Solanum lycopersicum
Database: MapMan bin assignment (MapMan store resource 539)
Identifier: 19.2.2.8.2.2
Parent bin: Protein homeostasis > ubiquitin-proteasome system > ubiquitin-fold protein conjugation > Cullin-based ubiquitylation complexes > CUL3-BTB E3 ubiquitin ligase complexes
Child terms with annotated genes: Protein homeostasis > ubiquitin-proteasome system > ubiquitin-fold protein conjugation > Cullin-based ubiquitylation complexes > CUL3-BTB E3 ubiquitin ligase complexes > BTB/POZ substrate adaptor activities > substate adaptor (NPH3) (2); Protein homeostasis > ubiquitin-proteasome system > ubiquitin-fold protein conjugation > Cullin-based ubiquitylation complexes > CUL3-BTB E3 ubiquitin ligase complexes > BTB/POZ substrate adaptor activities > substrate adaptor (DOT3) (1); Protein homeostasis > ubiquitin-proteasome system > ubiquitin-fold protein conjugation > Cullin-based ubiquitylation complexes > CUL3-BTB E3 ubiquitin ligase complexes > BTB/POZ substrate adaptor activities > substrate adaptor (SETH6) (1); Protein homeostasis > ubiquitin-proteasome system > ubiquitin-fold protein conjugation > Cullin-based ubiquitylation complexes > CUL3-BTB E3 ubiquitin ligase complexes > BTB/POZ substrate adaptor activities > substate adaptor (LRB) (5); Protein homeostasis > ubiquitin-proteasome system > ubiquitin-fold protein conjugation > Cullin-based ubiquitylation complexes > CUL3-BTB E3 ubiquitin ligase complexes > BTB/POZ substrate adaptor activities > substate adaptor (FBL) (1); Protein homeostasis > ubiquitin-proteasome system > ubiquitin-fold protein conjugation > Cullin-based ubiquitylation complexes > CUL3-BTB E3 ubiquitin ligase complexes > BTB/POZ substrate adaptor activities > substate adaptor (BT) (6); Protein homeostasis > ubiquitin-proteasome system > ubiquitin-fold protein conjugation > Cullin-based ubiquitylation complexes > CUL3-BTB E3 ubiquitin ligase complexes > BTB/POZ substrate adaptor activities > substate adaptor (BPH1) (1); Protein homeostasis > ubiquitin-proteasome system > ubiquitin-fold protein conjugation > Cullin-based ubiquitylation complexes > CUL3-BTB E3 ubiquitin ligase complexes > BTB/POZ substrate adaptor activities > substrate adaptor (BPM) (5); Protein homeostasis > ubiquitin-proteasome system > ubiquitin-fold protein conjugation > Cullin-based ubiquitylation complexes > CUL3-BTB E3 ubiquitin ligase complexes > BTB/POZ substrate adaptor activities > substrate adaptor (AHT) (5); Protein homeostasis > ubiquitin-proteasome system > ubiquitin-fold protein conjugation > Cullin-based ubiquitylation complexes > CUL3-BTB E3 ubiquitin ligase complexes > BTB/POZ substrate adaptor activities > substrate adaptor (NPY) (5); Protein homeostasis > ubiquitin-proteasome system > ubiquitin-fold protein conjugation > Cullin-based ubiquitylation complexes > CUL3-BTB E3 ubiquitin ligase complexes > BTB/POZ substrate adaptor activities > substrate adaptor (NCL/NCH) (2)

Protein homeostasis > ubiquitin-proteasome system > ubiquitin-fold protein conjugation > Cullin-based ubiquitylation complexes > CUL3-BTB E3 ubiquitin ligase complexes > BTB/POZ substrate adaptor activities > substate adaptor (NPH3) (2):
- LOC101246384 (root phototropism protein 3-like)
- LOC101267854 (root phototropism protein 3)

Protein homeostasis > ubiquitin-proteasome system > ubiquitin-fold protein conjugation > Cullin-based ubiquitylation complexes > CUL3-BTB E3 ubiquitin ligase complexes > BTB/POZ substrate adaptor activities > substrate adaptor (DOT3) (1):
- Solyc09g061250

Protein homeostasis > ubiquitin-proteasome system > ubiquitin-fold protein conjugation > Cullin-based ubiquitylation complexes > CUL3-BTB E3 ubiquitin ligase complexes > BTB/POZ substrate adaptor activities > substrate adaptor (SETH6) (1):
LOC101256708

Protein homeostasis > ubiquitin-proteasome system > ubiquitin-fold protein conjugation > Cullin-based ubiquitylation complexes > CUL3-BTB E3 ubiquitin ligase complexes > BTB/POZ substrate adaptor activities > substate adaptor (LRB) (5):
- LOC101259982 (BTB/POZ domain-containing protein POB1)
- LOC101261792 (BTB/POZ domain-containing protein POB1)
- Solyc01g095400
- Solyc08g081840
- Solyc08g081880

Protein homeostasis > ubiquitin-proteasome system > ubiquitin-fold protein conjugation > Cullin-based ubiquitylation complexes > CUL3-BTB E3 ubiquitin ligase complexes > BTB/POZ substrate adaptor activities > substate adaptor (FBL) (1):
LOC101243944

Protein homeostasis > ubiquitin-proteasome system > ubiquitin-fold protein conjugation > Cullin-based ubiquitylation complexes > CUL3-BTB E3 ubiquitin ligase complexes > BTB/POZ substrate adaptor activities > substate adaptor (BT) (6):
- LOC101259898 (BTB/POZ and TAZ domain-containing protein 4)
- LOC101253881 (BTB/POZ and TAZ domain-containing protein 1)
- LOC101263123 (BTB/POZ and TAZ domain-containing protein 1-like)
- Solyc12g019420
- Solyc08g014440
- LOC101263715 (BTB/POZ and TAZ domain-containing protein 1)

Protein homeostasis > ubiquitin-proteasome system > ubiquitin-fold protein conjugation > Cullin-based ubiquitylation complexes > CUL3-BTB E3 ubiquitin ligase complexes > BTB/POZ substrate adaptor activities > substate adaptor (BPH1) (1):
- LOC101259112 (BTB/POZ domain-containing protein At3g19850)

Protein homeostasis > ubiquitin-proteasome system > ubiquitin-fold protein conjugation > Cullin-based ubiquitylation complexes > CUL3-BTB E3 ubiquitin ligase complexes > BTB/POZ substrate adaptor activities > substrate adaptor (BPM) (5):
LOC101243825, LOC101249364, LOC101262855, LOC101265402, LOC101252710

Protein homeostasis > ubiquitin-proteasome system > ubiquitin-fold protein conjugation > Cullin-based ubiquitylation complexes > CUL3-BTB E3 ubiquitin ligase complexes > BTB/POZ substrate adaptor activities > substrate adaptor (AHT) (5):
LOC101244144, LOC101254956, LOC101268286, LOC101268294, Solyc05g052290

Protein homeostasis > ubiquitin-proteasome system > ubiquitin-fold protein conjugation > Cullin-based ubiquitylation complexes > CUL3-BTB E3 ubiquitin ligase complexes > BTB/POZ substrate adaptor activities > substrate adaptor (NPY) (5):
LOC101256631, Solyc08g006870, LOC101267745, LOC101243866, LOC101259304

Protein homeostasis > ubiquitin-proteasome system > ubiquitin-fold protein conjugation > Cullin-based ubiquitylation complexes > CUL3-BTB E3 ubiquitin ligase complexes > BTB/POZ substrate adaptor activities > substrate adaptor (NCL/NCH) (2):
- LOC101245520 (phototropic-responsive NPH3 family protein)
- LOC101257821 (putative NPH3/RPT2-like1)
